Homologous recombination - Anabaena cylindrica
KEGG pathway acy03440
Organism: Anabaena cylindrica (Prokaryotes > Bacteria > Cyanobacteriota > Anabaena)
Projected from a reference pathway through KEGG orthologs, so not all of it need apply to this organism.
Class: Genetic Information Processing > Replication and repair

Genes:
- Anacy_1538: putative exonuclease, RecJ [K07462; EC 3.1.-.-]
- Anacy_5076: single-stranded-DNA-specific exonuclease RecJ [K07462; EC 3.1.-.-]
- Anacy_0573: single-strand binding protein [K03111]
- Anacy_5874: single-strand binding protein [K03111]
- Anacy_0094: single-strand binding protein [K03111]
- Anacy_2906: DNA replication and repair protein RecF [K03629]
- Anacy_3908: DNA replication and repair protein RecO [K03584]
- Anacy_5148: DNA replication and repair protein RecR [K06187]
- Anacy_1723: Protein recA [K03553]
- Anacy_4434: Holliday junction DNA helicase subunit RuvA [K03550]
- Anacy_0523: Holliday junction DNA helicase subunit RuvB [K03551; EC 5.6.2.4]
- Anacy_0822: Crossover junction endodeoxyribonuclease ruvC [K01159; EC 3.1.21.10]
- Anacy_3822: ATP-dependent DNA helicase RecG [K03655; EC 5.6.2.4]
- Anacy_5121: putative transcriptional regulator [K03655; EC 5.6.2.4]
- Anacy_5926: helicase, RecD/TraA family [K03581; EC 3.1.11.5]
- Anacy_3043: nucleic acid binding OB-fold tRNA/helicase-type [K02337; EC 2.7.7.7]
- Anacy_3630: DNA polymerase III, alpha subunit [K02337; EC 2.7.7.7]
- Anacy_0016: DNA polymerase III, beta subunit [K02338; EC 2.7.7.7]
- Anacy_5649: DNA polymerase III, beta subunit [K02338; EC 2.7.7.7]
- Anacy_5884: DNA polymerase III, beta subunit [K02338; EC 2.7.7.7]
- Anacy_4582: DNA polymerase III, subunits gamma and tau [K02343; EC 2.7.7.7]
- Anacy_1218: DNA polymerase III, subunits gamma and tau [K02343; EC 2.7.7.7]
- Anacy_5647: DNA polymerase III, subunits gamma and tau [K02343; EC 2.7.7.7]
- Anacy_5883: DNA polymerase III, subunits gamma and tau [K02343; EC 2.7.7.7]
- Anacy_1217: DNA polymerase III, delta subunit [K02340; EC 2.7.7.7]
- Anacy_1879: DNA polymerase III, delta subunit [K02340; EC 2.7.7.7]
- Anacy_5646: DNA polymerase III, delta subunit [K02340; EC 2.7.7.7]
- Anacy_5877: DNA polymerase III, delta subunit [K02340; EC 2.7.7.7]
- Anacy_5417: DNA polymerase III, delta prime subunit [K02341; EC 2.7.7.7]
- Anacy_5876: DNA polymerase III subunit delta' [K02341; EC 2.7.7.7]
- Anacy_0436: replication restart DNA helicase PriA [K04066; EC 5.6.2.4]
